MapMan bin: Cell wall organisation > lignin > monolignol glycosylation and deglycosylation > coniferin beta-glucosidase
Species: Elaeis guineensis
Database: MapMan bin assignment (PLAZA 5.0)
Identifier: 21.6.3.2
Parent bin: Cell wall organisation > lignin > monolignol glycosylation and deglycosylation

Genes assigned to this bin (1):
- p5.00_sc00083_p0103
